Organism: Fusarium sarcochroum. Proteins placed by automatic annotation (unreviewed entries).

Member: molybdopterin synthase (EC 2.8.1.12). Genes: cnxH (FSARC_9717, A0A8H4TQR4)
  2 [molybdopterin-synthase sulfur-carrier protein]-C-terminal-Gly-aminoethanethioate + cyclic pyranopterin phosphate + H2O = molybdopterin + 2 [molybdopterin-synthase sulfur-carrier protein]-C-terminal Gly-Gly + 2 H(+) [RHEA:26333]
Member: molybdopterin molybdotransferase (EC 2.10.1.1); molybdopterin adenylyltransferase (EC 2.7.7.75). Genes: FSARC_11513 (A0A8H4TEN6), FSARC_9540 (A0A8H4X616)
  adenylyl-molybdopterin + molybdate = Mo-molybdopterin + AMP + H(+) [RHEA:35047]
  molybdopterin + ATP + H(+) = adenylyl-molybdopterin + diphosphate [RHEA:31331]
Member: molybdopterin-synthase adenylyltransferase (EC 2.7.7.80); molybdopterin synthase sulfurtransferase (EC 2.8.1.11). Genes: uba4 (FSARC_13047, A0A8H4T497)
  [molybdopterin-synthase sulfur-carrier protein]-C-terminal Gly-Gly + ATP + H(+) = [molybdopterin-synthase sulfur-carrier protein]-C-terminal Gly-Gly-AMP + diphosphate [RHEA:43616]
  [molybdopterin-synthase sulfur-carrier protein]-C-terminal Gly-Gly-AMP + S-sulfanyl-L-cysteinyl-[cysteine desulfurase] + AH2 = [molybdopterin-synthase sulfur-carrier protein]-C-terminal-Gly-aminoethanethioate + L-cysteinyl-[cysteine desulfurase] + A + AMP + 2 H(+) [RHEA:48612]
Member: cyclic pyranopterin monophosphate synthase (EC 4.6.1.17); GTP 3',8-cyclase (EC 4.1.99.22). Genes: FSARC_11094 (A0A8H4X1S5)
  (8S)-3',8-cyclo-7,8-dihydroguanosine 5'-triphosphate = cyclic pyranopterin phosphate + diphosphate [RHEA:49580]
  GTP + AH2 + S-adenosyl-L-methionine = (8S)-3',8-cyclo-7,8-dihydroguanosine 5'-triphosphate + 5'-deoxyadenosine + L-methionine + A + H(+) [RHEA:49576]
Other members. Genes: cnxG (FSARC_11425, A0A8H4TFG3)

Pathway: molybdopterin biosynthesis (cofactor biosynthesis) in Fusarium sarcochroum.
